AGORA2 Bacteroides uniformis ERR2230106: Phenylalanine metabolism
Organism: Bacteroides uniformis ERR2230106
12 reactions and 11 genes.

1. 3-deoxy-D-arabino-heptulosonate 7-phosphate synthetase, EC 4.1.2.15
   D-Erythrose 4-phosphate + H2O + Phosphoenolpyruvate => 2-Dehydro-3-deoxy-D-arabino-heptonate 7-phosphate + phosphate  (cytosol)
   Genes: unknown gene and ERR2230106.contigs.RAST.CDS.916 and unknown gene

2. 3-dehydroquinate synthase, EC 4.2.3.4
   2-Dehydro-3-deoxy-D-arabino-heptonate 7-phosphate => 3-Dehydroquinate + phosphate  (cytosol)
   Genes: ERR2230106.contigs.RAST.CDS.161

3. 3-dehydroquinate dehydratase, irreversible, EC 4.2.1.10
   3-Dehydroquinate => 3-Dehydroshikimate + H2O  (cytosol)
   Genes: ERR2230106.contigs.RAST.CDS.4084

4. shikimate dehydrogenase, EC 1.1.1.25
   3-Dehydroshikimate + H+ + NADPH <=> NADP+ + Shikimate  (cytosol)
   Genes: ERR2230106.contigs.RAST.CDS.2877

5. shikimate kinase, EC 2.7.1.71
   ATP + Shikimate => ADP + H+ + Shikimate 5-phosphate  (cytosol)
   Genes: ERR2230106.contigs.RAST.CDS.3755

6. 3-phosphoshikimate 1-carboxyvinyltransferase, EC 2.5.1.19
   Phosphoenolpyruvate + Shikimate 5-phosphate <=> 5-O-(1-Carboxyvinyl)-3-phosphoshikimate + phosphate  (cytosol)
   Genes: ERR2230106.contigs.RAST.CDS.1052

7. chorismate synthase, EC 4.2.3.5
   5-O-(1-Carboxyvinyl)-3-phosphoshikimate => chorismate + phosphate  (cytosol)
   Genes: ERR2230106.contigs.RAST.CDS.3537

8. L-arogenate:2-oxoglutarate aminotransferase, EC 2.6.1.57
   L-Arogenate + Oxaloacetate <=> L-aspartate + Prephenate  (cytosol)
   Genes: ERR2230106.contigs.RAST.CDS.917 or ERR2230106.contigs.RAST.CDS.3726

9. prephenate dehydratase, EC 4.2.1.51
   H+ + Prephenate => CO2 + H2O + keto-phenylpyruvate  (cytosol)
   Genes: ERR2230106.contigs.RAST.CDS.918

10. indolepyruvate ferredoxin oxidoreductase (phenylpyvurate), EC 1.2.7.8
   CoA + Oxidized ferredoxin + H+ + keto-phenylpyruvate <=> CO2 + Reduced ferredoxin + phenylacetyl-CoA(4-)  (cytosol)

11. phenylacetate-CoA ligase, EC 6.2.1.30
   ATP + CoA + phenylacetate <=> AMP + phenylacetyl-CoA(4-) + Diphosphate  (cytosol)

12. Phenylalanine Transaminase, EC 2.6.1.1, 2.6.1.42, 2.6.1.5, 2.6.1.57, 2.6.1.58, 2.6.1.9
   2-Oxoglutarate + L-phenylalanine <=> L-glutamate + keto-phenylpyruvate  (cytosol)
   Genes: ERR2230106.contigs.RAST.CDS.917 or (ERR2230106.contigs.RAST.CDS.3726 and ERR2230106.contigs.RAST.CDS.3215)

Genes: ERR2230106.contigs.RAST.CDS.3537, ERR2230106.contigs.RAST.CDS.916, ERR2230106.contigs.RAST.CDS.161, ERR2230106.contigs.RAST.CDS.4084, ERR2230106.contigs.RAST.CDS.917, ERR2230106.contigs.RAST.CDS.3726, ERR2230106.contigs.RAST.CDS.3215, ERR2230106.contigs.RAST.CDS.918, ERR2230106.contigs.RAST.CDS.1052, ERR2230106.contigs.RAST.CDS.2877, ERR2230106.contigs.RAST.CDS.3755